L-histidine biosynthesis in Sulfidibacter corallicola

Class: Amino-acid biosynthesis. Proteins placed by automatic annotation (unreviewed entries).

Sub-pathway: L-histidine from 5-phospho-alpha-D-ribose 1-diphosphate
Step 1 of 9: ATP phosphoribosyltransferase (EC 2.4.2.17). Genes: J3U87_34785 (A0A8A4TMK2)
  1-(5-phospho-beta-D-ribosyl)-ATP + diphosphate = 5-phospho-alpha-D-ribose 1-diphosphate + ATP [RHEA:18473]
Step 3 of 9: phosphoribosyl-AMP cyclohydrolase (EC 3.5.4.19); phosphoribosyl-ATP diphosphatase (EC 3.6.1.31). Genes: hisI (J3U87_34760, A0A8A4TW75)
  1-(5-phospho-beta-D-ribosyl)-5'-AMP + H2O = 1-(5-phospho-beta-D-ribosyl)-5-[(5-phospho-beta-D-ribosylamino)methylideneamino]imidazole-4-carboxamide [RHEA:20049]
  1-(5-phospho-beta-D-ribosyl)-ATP + H2O = 1-(5-phospho-beta-D-ribosyl)-5'-AMP + diphosphate + H(+) [RHEA:22828]
Step 5 of 9: imidazole glycerol-phosphate synthase (EC 4.3.2.10). Genes: hisF (J3U87_34765, A0A8A4TLE2)
  5-[(5-phospho-1-deoxy-D-ribulos-1-ylimino)methylamino]-1-(5-phospho-beta-D-ribosyl)imidazole-4-carboxamide + L-glutamine = D-erythro-1-(imidazol-4-yl)glycerol 3-phosphate + 5-amino-1-(5-phospho-beta-D-ribosyl)imidazole-4-carboxamide + L-glutamate + H(+) [RHEA:24793]
Step 5 of 9: imidazole glycerol-phosphate synthase (EC 4.3.2.10); glutaminase (EC 3.5.1.2). Genes: hisH (J3U87_34770, A0A8A4TMV1)
  5-[(5-phospho-1-deoxy-D-ribulos-1-ylimino)methylamino]-1-(5-phospho-beta-D-ribosyl)imidazole-4-carboxamide + L-glutamine = D-erythro-1-(imidazol-4-yl)glycerol 3-phosphate + 5-amino-1-(5-phospho-beta-D-ribosyl)imidazole-4-carboxamide + L-glutamate + H(+) [RHEA:24793]
  L-glutamine + H2O = L-glutamate + NH4(+) [RHEA:15889]
Step 6 of 9: imidazoleglycerol-phosphate dehydratase (EC 4.2.1.19). Genes: hisB (J3U87_34775, A0A8A4TP85)
  D-erythro-1-(imidazol-4-yl)glycerol 3-phosphate = 3-(imidazol-4-yl)-2-oxopropyl phosphate + H2O [RHEA:11040]
